Purine metabolism in Bacillus solani FJAT 18043
Subsystem of EMBL GEMs Bacillus solani FJAT 18043, a genome-scale metabolic model of Bacillus solani FJAT 18043. It holds 5 reactions and 4 genes.
The model file names no subsystems; reactions are grouped by the subsystem or pathway that their identifiers have in BiGG, VMH, KEGG or MetaCyc, so a group may be only a fragment of its pathway.

1. Allantoin transport in via proton symport (ALLTNt2r)
   Allantoin [extracellular space] + H+ [extracellular space] <=> Allantoin [cytosol] + H+ [cytosol]

2. Deoxyadenosine kinase (DADNK), EC 2.7.1.76
   ATP + Deoxyadenosine => ADP + DAMP + H+  (cytosol)
   Genes: WP_053478155.1

3. Deoxyguanosine kinase (DGNSK), EC 2.7.1.113, 2.7.1.145, 2.7.1.74
   ATP + Deoxyguanosine => ADP + DGMP + H+  (cytosol)
   Genes: WP_056681951.1

4. Gnnuc (GNNUC), EC 3.2.2.8
   Guanosine + H2O => Guanine + D-Ribose  (cytosol)
   Genes: WP_053476680.1

5. Nucleoside diphosphate kinase  ATPIDP (NDPK9), EC 2.7.4.6
   ATP + IDP => ADP + ITP  (cytosol)
   Genes: WP_053476809.1

Genes: WP_053478155.1, WP_056681951.1, WP_053476680.1, WP_053476809.1